Acetyl-CoA biosynthesis in Phocaeicola coprophilus DSM 18228 = JCM 13818

Class: Metabolic intermediate biosynthesis. Proteins placed by automatic annotation (unreviewed entries).

Sub-pathway: acetyl-CoA from acetate
Step 1 of 2: acetate kinase (EC 2.7.2.1). Genes: ackA (BACCOPRO_01913, S0F7M4)
  acetate + ATP = acetyl phosphate + ADP [RHEA:11352]
